Coenzyme F0 biosynthesis in Litorivivens lipolytica

Class: Cofactor biosynthesis. Proteins placed by automatic annotation (unreviewed entries).

Member: 5-amino-6-(D-ribitylamino)uracil--L-tyrosine 4-hydroxyphenyl transferase (EC 2.5.1.147); 7,8-didemethyl-8-hydroxy-5-deazariboflavin synthase (EC 4.3.1.32). Genes: FHR99_000807 (A0A7W4W339)
  5-amino-6-(D-ribitylamino)uracil + L-tyrosine + S-adenosyl-L-methionine = 5-amino-5-(4-hydroxybenzyl)-6-(D-ribitylimino)-5,6-dihydrouracil + 2-iminoacetate + 5'-deoxyadenosine + L-methionine + H(+) [RHEA:55200]
  5-amino-5-(4-hydroxybenzyl)-6-(D-ribitylimino)-5,6-dihydrouracil + S-adenosyl-L-methionine = 7,8-didemethyl-8-hydroxy-5-deazariboflavin + 5'-deoxyadenosine + L-methionine + NH4(+) + H(+) [RHEA:55204]
